Anaplerotic Reactions in Lactobacillus oryzae JCM 18671 SG293
Subsystem of EMBL GEMs Lactobacillus oryzae JCM 18671 SG293, a genome-scale metabolic model of Lactobacillus oryzae JCM 18671 SG293. It holds 4 reactions and 3 genes.
The model file names no subsystems; reactions are grouped by the subsystem or pathway that their identifiers have in BiGG, VMH, KEGG or MetaCyc, so a group may be only a fragment of its pathway.

reaction | equation | compartment | EC | gene rule | PMID
ME1: Malic enzyme (NAD) | L-Malate + NAD+ -> CO2 + NADH + Pyruvate | cytosol | 1.1.1.39 | WP_034527048.1 | -
ME2: Malic enzyme (NADP) | L-Malate + NADP+ -> CO2 + NADPH + Pyruvate | cytosol | 1.1.1.40 | WP_034527048.1 | -
PPA: Inorganic diphosphatase | H2O + Diphosphate -> H+ + 2 Phosphate | cytosol | 3.6.1.1 | WP_034526614.1 or WP_034527515.1 | -
PPA2: Inorganic triphosphatase | H2O + Inorganic triphosphate -> H+ + Phosphate + Diphosphate | cytosol | 3.6.1.25 | WP_034526614.1 | -